L-proline degradation into L-glutamate in Tolypocladium capitatum

Class: Amino-acid degradation. Proteins placed by automatic annotation (unreviewed entries).

Sub-pathway: L-glutamate from L-proline
Step 2 of 2: L-glutamate gamma-semialdehyde dehydrogenase (EC 1.2.1.88). Genes: TCAP_02937 (A0A2K3QHW0)
  L-glutamate 5-semialdehyde + NAD(+) + H2O = L-glutamate + NADH + 2 H(+) [RHEA:30235]
